# Protein biosynthesis > ribosome biogenesis > large ribosomal subunit (LSU) > LSU proteome > component RPL35a

Organism: Physcomitrium patens
Source: MapMan bin assignment (PLAZA 5.0)

Genes assigned to this bin (6):
LOC112280209, Pp3c11_9630, Pp3c7_17970, LOC112280887, LOC112289029, LOC112290222

Identifier: 17.1.2.1.36
Parent bin: Protein biosynthesis > ribosome biogenesis > large ribosomal subunit (LSU) > LSU proteome
